L-isoleucine biosynthesis in Rhodomicrobium vannielii ATCC 17100

Class: Amino-acid biosynthesis. Proteins placed by automatic annotation (unreviewed entries).

Sub-pathway: 2-oxobutanoate from pyruvate
Step 1 of 3: (R)-citramalate synthase (EC 2.3.3.21). Genes: Rvan_1670 (E3I8L0)
  pyruvate + acetyl-CoA + H2O = (3R)-citramalate + CoA + H(+) [RHEA:19045]

Sub-pathway: L-isoleucine from 2-oxobutanoate
Step 1 of 4: acetolactate synthase (EC 2.2.1.6). Genes: Rvan_2282 (E3I3U3), Rvan_2283 (E3I3U4)
  2 pyruvate + H(+) = (2S)-2-acetolactate + CO2 [RHEA:25249]
Step 2 of 4: ketol-acid reductoisomerase (NADP(+)) (EC 1.1.1.86); ketol-acid reductoisomerase [NAD(P)(+)] (EC 1.1.1.383). Genes: ilvC (Rvan_2284, E3I3U5)
  (2R)-2,3-dihydroxy-3-methylbutanoate + NADP(+) = (2S)-2-acetolactate + NADPH + H(+) [RHEA:22068]
  (2R,3R)-2,3-dihydroxy-3-methylpentanoate + NADP(+) = (S)-2-ethyl-2-hydroxy-3-oxobutanoate + NADPH + H(+) [RHEA:13493]
Step 3 of 4: dihydroxy-acid dehydratase (EC 4.2.1.9). Genes: ilvD (Rvan_2728, E3I813)
  (2R)-2,3-dihydroxy-3-methylbutanoate = 3-methyl-2-oxobutanoate + H2O [RHEA:24809]
  (2R,3R)-2,3-dihydroxy-3-methylpentanoate = (S)-3-methyl-2-oxopentanoate + H2O [RHEA:27694]
Step 4 of 4: branched-chain-amino-acid transaminase (EC 2.6.1.42). Genes: ilvE (Rvan_0222, E3I6F1)
  L-leucine + 2-oxoglutarate = 4-methyl-2-oxopentanoate + L-glutamate [RHEA:18321]
  L-isoleucine + 2-oxoglutarate = (S)-3-methyl-2-oxopentanoate + L-glutamate [RHEA:24801]
  L-valine + 2-oxoglutarate = 3-methyl-2-oxobutanoate + L-glutamate [RHEA:24813]
